A KEGG organism pathway
Organism: Onychostruthus taczanowskii (white-rumped snowfinch) (Eukaryotes > Animals > Birds > Passeriformes)
Projected from a reference pathway through KEGG orthologs, so not all of it need apply to this organism.

Genes
ITGB1 (121337958): integrin beta-1 isoform X1 [K05719]
ITGA2 (121346631): integrin alpha-2 [K06481]

Name of this pathway: Virion - Rotavirus - Onychostruthus taczanowskii (white-rumped snowfinch)
KEGG pathway otc03271
Class: Genetic Information Processing > Information processing in viruses
